# Protein modification > phosphorylation > CMGC protein kinase superfamily > CDK protein kinase families > protein kinase (CDKF/CDK20)

Organism: Lupinus albus
Source: MapMan bin assignment (PLAZA 5.0)

Genes assigned to this bin (2):
- Lalb_Chr05g0223001
- Lalb_Chr24g0397421

Identifier: 18.4.3.1.6
Parent bin: Protein modification > phosphorylation > CMGC protein kinase superfamily > CDK protein kinase families
